Valine, leucine and isoleucine biosynthesis - Acinetobacter corruptisaponis
KEGG pathway acot00290
Organism: Acinetobacter corruptisaponis (Prokaryotes > Bacteria > other Gammaproteobacteria > Acinetobacter)
Genes are placed on KEGG's reference pathway by orthology. The organism may not use every step.
Only part of this genome's gene assignments is listed here.
Class: Metabolism > Amino acid metabolism

## Valine/isoleucine biosynthesis, pyruvate => valine / 2-oxobutanoate => isoleucine (module M00019, complete in this genome)
1) Pyruvate => (S)-2-Acetolactate. (S)-2-Acetolactate + CO2 <=> 2 Pyruvate (R00226, EC 2.2.1.6). Catalysed by acetolactate synthase I/III small subunit: ilvN (QLH32_13790).
2) (S)-2-Acetolactate <=> 3-Hydroxy-3-methyl-2-oxobutanoic acid (R05071, EC 1.1.1.86). Catalysed by ketol-acid reductoisomerase: ilvC (QLH32_13795).
3) 3-Hydroxy-3-methyl-2-oxobutanoic acid <=> (R)-2,3-Dihydroxy-3-methylbutanoate. (R)-2,3-Dihydroxy-3-methylbutanoate + NADP+ <=> 3-Hydroxy-3-methyl-2-oxobutanoic acid + NADPH + H+ (R04440, EC 1.1.1.86). Catalysed by ketol-acid reductoisomerase: ilvC.
- Alternative to steps 2-3: (S)-2-Acetolactate => (R)-2,3-Dihydroxy-3-methylbutanoate. (R)-2,3-Dihydroxy-3-methylbutanoate + NADP+ <=> (S)-2-Acetolactate + NADPH + H+ (R04439, EC 1.1.1.86). Catalysed by ketol-acid reductoisomerase: ilvC.
4) (R)-2,3-Dihydroxy-3-methylbutanoate => 3-Methyl-2-oxobutanoic acid. (R)-2,3-Dihydroxy-3-methylbutanoate <=> 3-Methyl-2-oxobutanoic acid + H2O (R04441, EC 4.2.1.9). Catalysed by dihydroxy-acid dehydratase: ilvD (QLH32_11100).
5) 3-Methyl-2-oxobutanoic acid => L-Valine. L-Valine + 2-Oxoglutarate <=> 3-Methyl-2-oxobutanoic acid + L-Glutamate (R01214, EC 2.6.1.42). Catalysed by branched-chain amino acid aminotransferase: QLH32_07930.
6) New starting compound: 2-Oxobutanoate => (S)-2-Aceto-2-hydroxybutanoate. Pyruvate + 2-Oxobutanoate <=> (S)-2-Aceto-2-hydroxybutanoate + CO2 (R08648, EC 2.2.1.6). Catalysed by acetolactate synthase I/III small subunit: ilvN.
7) (S)-2-Aceto-2-hydroxybutanoate <=> (R)-3-Hydroxy-3-methyl-2-oxopentanoate (R05069, EC 1.1.1.86). Catalysed by ketol-acid reductoisomerase: ilvC.
8) (R)-3-Hydroxy-3-methyl-2-oxopentanoate <=> (R)-2,3-Dihydroxy-3-methylpentanoate. (R)-2,3-Dihydroxy-3-methylpentanoate + NADP+ <=> (R)-3-Hydroxy-3-methyl-2-oxopentanoate + NADPH + H+ (R05068, EC 1.1.1.86). Catalysed by ketol-acid reductoisomerase: ilvC.
9) (R)-2,3-Dihydroxy-3-methylpentanoate => (S)-3-Methyl-2-oxopentanoic acid. (R)-2,3-Dihydroxy-3-methylpentanoate <=> (S)-3-Methyl-2-oxopentanoic acid + H2O (R05070, EC 4.2.1.9). Catalysed by dihydroxy-acid dehydratase: ilvD.
10) (S)-3-Methyl-2-oxopentanoic acid => L-Isoleucine. L-Isoleucine + 2-Oxoglutarate <=> (S)-3-Methyl-2-oxopentanoic acid + L-Glutamate (R02199, EC 2.6.1.42). Catalysed by branched-chain amino acid aminotransferase: QLH32_07930.

## Leucine biosynthesis, 2-oxoisovalerate => 2-oxoisocaproate (module M00432, complete in this genome)
1) 3-Methyl-2-oxobutanoic acid + Acetyl-CoA => alpha-Isopropylmalate. alpha-Isopropylmalate + CoA <=> Acetyl-CoA + 3-Methyl-2-oxobutanoic acid + H2O (R01213, EC 2.3.3.13). Catalysed by 2-isopropylmalate synthase: leuA (QLH32_13405).
2) alpha-Isopropylmalate <=> (2R,3S)-3-Isopropylmalate. alpha-Isopropylmalate <=> 2-Isopropylmaleate + H2O (R03968, EC 4.2.1.33). Catalysed by 3-isopropylmalate/(R)-2-methylmalate dehydratase large subunit: leuC (QLH32_08570); 3-isopropylmalate/(R)-2-methylmalate dehydratase small subunit: leuD (QLH32_08565). Then: (2R,3S)-3-Isopropylmalate <=> 2-Isopropylmaleate + H2O (R04001, EC 4.2.1.33). Catalysed by 3-isopropylmalate/(R)-2-methylmalate dehydratase large subunit: leuC; 3-isopropylmalate/(R)-2-methylmalate dehydratase small subunit: leuD.
3) (2R,3S)-3-Isopropylmalate => 4-Methyl-2-oxopentanoate. (2R,3S)-3-Isopropylmalate + NAD+ <=> (2S)-2-Isopropyl-3-oxosuccinate + NADH + H+ (R04426, EC 1.1.1.85). Catalysed by 3-isopropylmalate dehydrogenase: leuB (QLH32_08555). Then: 4-Methyl-2-oxopentanoate + CO2 <=> (2S)-2-Isopropyl-3-oxosuccinate (R01652). Non-enzymatic.

## Isoleucine biosynthesis, pyruvate => 2-oxobutanoate (module M00535, partly present)
1) Pyruvate => (R)-2-Methylmalate. Reaction R07399.
2) (R)-2-Methylmalate => 2-Methylmaleate. (R)-2-Methylmalate <=> 2-Methylmaleate + H2O (R03896, EC 4.2.1.35). Catalysed by 3-isopropylmalate/(R)-2-methylmalate dehydratase large subunit: leuC; 3-isopropylmalate/(R)-2-methylmalate dehydratase small subunit: leuD.
3) 2-Methylmaleate => D-erythro-3-Methylmalate. 2-Methylmaleate + H2O <=> D-erythro-3-Methylmalate (R03898, EC 4.2.1.35). Catalysed by 3-isopropylmalate/(R)-2-methylmalate dehydratase large subunit: leuC; 3-isopropylmalate/(R)-2-methylmalate dehydratase small subunit: leuD.
4) D-erythro-3-Methylmalate => 2-Oxobutanoate. 2-Oxobutanoate + CO2 + NADH + H+ <=> D-erythro-3-Methylmalate + NAD+ (R00994, EC 1.1.1.85). Catalysed by 3-isopropylmalate dehydrogenase: leuB.

## Further reactions
- L-Threonine => 2-Oxobutanoate. L-Threonine <=> 2-Oxobutanoate + Ammonia (R00996, EC 4.3.1.19). Catalysed by threonine dehydratase: ilvA (QLH32_01165).
- L-Leucine <=> 4-Methyl-2-oxopentanoate. L-Leucine + 2-Oxoglutarate <=> 4-Methyl-2-oxopentanoate + L-Glutamate (R01090, EC 2.6.1.42). Catalysed by branched-chain amino acid aminotransferase: QLH32_07930.

## Modules complete in this genome
- Valine/isoleucine biosynthesis, pyruvate => valine / 2-oxobutanoate => isoleucine (M00019)
- Isoleucine biosynthesis, threonine => 2-oxobutanoate => isoleucine (M00570)
- Leucine biosynthesis, 2-oxoisovalerate => 2-oxoisocaproate (M00432)
